Tricarboxylic acid cycle in Halorubrum distributum JCM 9100

Class: Carbohydrate metabolism. Proteins placed by automatic annotation (unreviewed entries).

Sub-pathway: (S)-malate from fumarate
Step 1 of 1: fumarate hydratase (EC 4.2.1.2). Genes: fumC (C465_02706, M0F023)
  (S)-malate = fumarate + H2O [RHEA:12460]

Sub-pathway: isocitrate from oxaloacetate
Step 1 of 2: citrate synthase (unknown stereospecificity) (EC 2.3.3.16); citrate (Si)-synthase (EC 2.3.3.1). Genes: C465_05426 (M0ESS9)
  oxaloacetate + acetyl-CoA + H2O = citrate + CoA + H(+) [RHEA:16845]

Sub-pathway: succinate from succinyl-CoA (ligase route)
Step 1 of 1: succinate--CoA ligase (ADP-forming) (EC 6.2.1.5); succinate--CoA ligase (GDP-forming) (EC 6.2.1.4). Genes: sucD (C465_02716, M0EW20), sucC (C465_02711, M0EW89)
  succinate + ATP + CoA = succinyl-CoA + ADP + phosphate [RHEA:17661]
  GTP + succinate + CoA = succinyl-CoA + GDP + phosphate [RHEA:22120]
